Pathway: Monobactam biosynthesis - Svornostia abyssi
KEGG pathway pbaj00261
Organism: Svornostia abyssi (Prokaryotes > Bacteria > Actinomycetota > Svornostia)
Derived from the reference map by orthology, which does not show that the pathway is active here.
Class: Metabolism > Biosynthesis of other secondary metabolites

Reactions
* L-Aspartate => 4-Phospho-L-aspartate. ATP + L-Aspartate <=> ADP + 4-Phospho-L-aspartate (R00480, EC 2.7.2.4). Catalysed by aspartate kinase: LRS13_09710.
* Sulfate => Adenylyl sulfate. ATP + Sulfate <=> Diphosphate + Adenylyl sulfate (R00529, EC 2.7.7.4). Catalysed by bifunctional enzyme CysN/CysC: cysC (LRS13_23110); sulfate adenylyltransferase subunit 1: LRS13_01215; sulfate adenylyltransferase subunit 2: cysD (LRS13_01210), cysD (LRS13_23115).
* Pyruvate + L-Aspartate 4-semialdehyde => (2S,4S)-4-Hydroxy-2,3,4,5-tetrahydrodipicolinate. L-Aspartate 4-semialdehyde + Pyruvate <=> (2S,4S)-4-Hydroxy-2,3,4,5-tetrahydrodipicolinate + H2O (R10147, EC 4.3.3.7). Catalysed by 4-hydroxy-tetrahydrodipicolinate synthase: dapA (LRS13_17460).
* (2S,4S)-4-Hydroxy-2,3,4,5-tetrahydrodipicolinate => 2,3,4,5-Tetrahydrodipicolinate. 2,3,4,5-Tetrahydrodipicolinate + NAD+ + H2O <=> (2S,4S)-4-Hydroxy-2,3,4,5-tetrahydrodipicolinate + NADH + H+ (R04198, EC 1.17.1.8). Catalysed by 4-hydroxy-tetrahydrodipicolinate reductase: LRS13_17490.
* (2S,4S)-4-Hydroxy-2,3,4,5-tetrahydrodipicolinate => 2,3,4,5-Tetrahydrodipicolinate. 2,3,4,5-Tetrahydrodipicolinate + NADP+ + H2O <=> (2S,4S)-4-Hydroxy-2,3,4,5-tetrahydrodipicolinate + NADPH + H+ (R04199, EC 1.17.1.8). Catalysed by 4-hydroxy-tetrahydrodipicolinate reductase: LRS13_17490.
* (S)-4-Hydroxymandelate => 4-Hydroxyphenylglyoxylate. (S)-4-Hydroxymandelate + Oxygen <=> 4-Hydroxyphenylglyoxylate + Hydrogen peroxide (R06633, EC 1.1.3.46). Catalysed by 4-hydroxymandelate oxidase: LRS13_09820, LRS13_17015.

Other genes on the map
* LRS13_09720: hypothetical protein [K00133; EC 1.2.1.11]
